Pathway: Vitamin B6 metabolism - Dermacoccus sp. PAMC28757
KEGG pathway derm00750
Organism: Dermacoccus sp. PAMC28757 (Prokaryotes > Bacteria > Actinomycetota > Dermacoccus)
The steps and any description are KEGG's general ones. This genome's genes are matched to them by orthology.
Class: Metabolism > Metabolism of cofactors and vitamins

## Reactions
* 2-Oxo-3-hydroxy-4-phosphobutanoate <=> O-Phospho-4-hydroxy-L-threonine. O-Phospho-4-hydroxy-L-threonine + 2-Oxoglutarate <=> 2-Oxo-3-hydroxy-4-phosphobutanoate + L-Glutamate (R05085, EC 2.6.1.52). Catalysed by phosphoserine aminotransferase: H7F30_06455.
* Pyridoxine phosphate => Pyridoxal phosphate. Pyridoxine phosphate + Oxygen <=> Hydrogen peroxide + Pyridoxal phosphate (R00278, EC 1.4.3.5). Catalysed by pyridoxamine 5'-phosphate oxidase: pdxH (H7F30_06460).
* O-Phospho-4-hydroxy-L-threonine => 4-Hydroxy-L-threonine. O-Phospho-4-hydroxy-L-threonine + H2O <=> 4-Hydroxy-L-threonine + Orthophosphate (R05086, EC 4.2.3.1). Catalysed by threonine synthase: H7F30_13475.
* Pyridoxine <=> Pyridoxal. Pyridoxine + NADP+ <=> Pyridoxal + NADPH + H+ (R01708, EC 1.1.1.65). Catalysed by pyridoxine 4-dehydrogenase: H7F30_00405.
* Pyridoxal => Pyridoxal phosphate. ATP + Pyridoxal <=> ADP + Pyridoxal phosphate (R00174, EC 2.7.1.35). Catalysed by pyridoxine kinase: pdxY (H7F30_02360).
* Pyridoxine <=> Pyridoxal. Pyridoxine + Oxygen <=> Pyridoxal + Hydrogen peroxide (R01711, EC 1.4.3.5). Catalysed by pyridoxamine 5'-phosphate oxidase: pdxH.
* Pyridoxine => Pyridoxine phosphate. ATP + Pyridoxine <=> ADP + Pyridoxine phosphate (R01909, EC 2.7.1.35). Catalysed by pyridoxine kinase: pdxY.
* Pyridoxamine phosphate => Pyridoxal phosphate. Pyridoxamine phosphate + H2O + Oxygen <=> Pyridoxal phosphate + Ammonia + Hydrogen peroxide (R00277, EC 1.4.3.5). Catalysed by pyridoxamine 5'-phosphate oxidase: pdxH.
* Pyridoxamine <=> Pyridoxal. Pyridoxamine + H2O + Oxygen <=> Pyridoxal + Ammonia + Hydrogen peroxide (R01710, EC 1.4.3.5). Catalysed by pyridoxamine 5'-phosphate oxidase: pdxH.
* Pyridoxamine => Pyridoxamine phosphate. ATP + Pyridoxamine <=> ADP + Pyridoxamine phosphate (R02493, EC 2.7.1.35). Catalysed by pyridoxine kinase: pdxY.
